Base excision repair - Corynebacterium jeddahense
KEGG pathway cjh03410
Organism: Corynebacterium jeddahense (Prokaryotes > Bacteria > Actinomycetota > Corynebacterium)
Genes are placed on KEGG's reference pathway by orthology. The organism may not use every step.
Only part of this genome's gene assignments is listed here.
Class: Genetic Information Processing > Replication and repair

Base excision repair (BER) is the predominant DNA damage repair pathway for the processing of small base lesions, derived from oxidation and alkylation damages. BER is normally defined as DNA repair initiated by lesion-specific DNA glycosylases and completed by either of the two sub-pathways: short-patch BER where only one nucleotide is replaced and long-patch BER where 2-13 nucleotides are replaced. Each sub-pathway of BER relies on the formation of protein complexes that assemble at the site of the DNA lesion and facilitate repair in a coordinated fashion. This process of complex formation appears to provide an increase in specificity and efficiency to the BER pathway, thereby facilitating the maintenance of genome integrity by preventing the accumulation of highly toxic repair intermediates.

## Genes
  exoA (CJEDD_02590): exodeoxyribonuclease III [K01142; EC 3.1.11.2]
  xthA (CJEDD_10605): exodeoxyribonuclease III [K01142; EC 3.1.11.2]
  tag (CJEDD_03720): DNA-3-methyladenine glycosylase I [K01246; EC 3.2.2.20]
  ligA (CJEDD_05635): DNA ligase [K01972; EC 6.5.1.2]
  polA (CJEDD_06010): DNA polymerase I [K02335; EC 2.7.7.7]
  mutY (CJEDD_10200): A/G-specific adenine glycosylase [K03575; EC 3.2.2.31]
  ung (CJEDD_05925): uracil-DNA glycosylase [K03648; EC 3.2.2.27]
  mug (CJEDD_05670): double-stranded uracil-DNA glycosylase [K03649; EC 3.2.2.28]
  CJEDD_03825: 3-methyladenine DNA glycosylase [K03652; EC 3.2.2.21]
  nei1 (CJEDD_03525): endonuclease VIII [K05522; EC 3.2.2.-, 4.2.99.18]
  fpg1 (CJEDD_07955): formamidopyrimidine-DNA glycosylase [K10563; EC 3.2.2.23, 4.2.99.18]
  pdg (CJEDD_00875): endonuclease III [K10773; EC 3.2.2.-, 4.2.99.18]
